Organism: Desulfovibrio ferrophilus. Proteins placed by automatic annotation (unreviewed entries).

Sub-pathway: UDP-alpha-D-glucuronate from UDP-alpha-D-glucose
Step 1 of 1: UDP-glucose 6-dehydrogenase (EC 1.1.1.22). Genes: rkpK (DFE_0887, A0A2Z6AWP3)
  UDP-alpha-D-glucose + 2 NAD(+) + H2O = UDP-alpha-D-glucuronate + 2 NADH + 3 H(+) [RHEA:23596]

Pathway: UDP-alpha-D-glucuronate biosynthesis (nucleotide-sugar biosynthesis) in Desulfovibrio ferrophilus.
